Gluconeogenesis in Paracoccus alkanivorans

Class: Carbohydrate biosynthesis. Proteins placed by automatic annotation (unreviewed entries).

Member: glucose-6-phosphate isomerase (EC 5.3.1.9). Genes: pgi (C9E81_08030, A0A3M0MJY9)
  alpha-D-glucose 6-phosphate = beta-D-fructose 6-phosphate [RHEA:11816]
Member: triose-phosphate isomerase (EC 5.3.1.1). Genes: tpiA (C9E81_13110, A0A3M0MBQ1), C9E81_07495 (A0A3M0MFM5)
  D-glyceraldehyde 3-phosphate = dihydroxyacetone phosphate [RHEA:18585]
Member: phosphoenolpyruvate carboxykinase (ATP) (EC 4.1.1.49). Genes: pckA (C9E81_06305, A0A3M0MEW0)
  oxaloacetate + ATP = phosphoenolpyruvate + ADP + CO2 [RHEA:18617]
Member: pyruvate carboxylase (EC 6.4.1.1). Genes: C9E81_16300 (A0A3M0M9E7)
  hydrogencarbonate + pyruvate + ATP = oxaloacetate + ADP + phosphate + H(+) [RHEA:20844]
